A KEGG organism pathway
Organism: Salvelinus sp. IW2-2015 (Arctic char) (Eukaryotes > Animals > Fishes > other Teleostei)
The steps and any description are KEGG's general ones. This genome's genes are matched to them by orthology.

Interactions and regulation (reference wiring, genes placed by orthology)
- 111965785 [NCBP1]/111967538 [NCBP1] binds ncbp2 and 111952926 [UPF1] group (111952926 [UPF1], 111956547 [UPF1], 111975641 [UPF1], 111979393 [UPF1]).
- 111952962 [NUDT21]/111974817 [NUDT21] binds 111969480 [CPSF6_7]/112076997 [CPSF6_7].
- 111967506 [CLP1]/111965753 [CLP1] binds pcf11.
- The complex of fip1l1/111964294 [FIP1L1] + cpsf3 + cpsf2/112070833 [CPSF2]/112069088 [CPSF2] + 111955039 [CPSF1]/111955734 [CPSF1] binds the complex of wdr33 + 111963203 [WDR82]/111969795 [WDR82]/111969996 [WDR82] + ppp1cab group (ppp1cab, ppp1caa, 111957760 [PPP1C], 112068674 [PPP1C], 111954331 [PPP1C], 111974671 [PPP1C], 112075309 [PPP1C]) + 111970050 [SSU72]/111967323 [SSU72].
- 111964181 [NXF]/111950324 [NXF] binds nxt2/112072524 [NXT1_2].
- sympk binds the complex of cstf1 + cstf2/111967422 [CSTF2].
- msi2 group (msi2, dazap1, 111970258 [MSI], 111950940 [MSI], 111950941 [MSI], 111957605 [MSI], 111960725 [MSI], 111975581 [MSI], 111973955 [MSI], 111982717 [MSI], 111964751 [MSI], 111949595 [MSI]) binds pabpc1l group (pabpc1l, 111975002 [PABPC], 111968814 [PABPC], 111953938 [PABPC], 111963178 [PABPC], 111953049 [PABPC], 112069743 [PABPC]).
- 111981037 [ETF1]/111950392 [ETF1]/111965610 [ETF1] binds the complex of 111952926 [UPF1] group + 111951397 [UPF2]/111950952 [UPF2] + upf3a group (upf3a, upf3b, 111967624 [UPF3], 111973306 [UPF3]).
- The complex of 111952926 [UPF1] group + 111951397 [UPF2]/111950952 [UPF2] + upf3a group binds gspt1 group (gspt1, 111978150 [ERF3], 112075268 [ERF3], 112075540 [ERF3]).
- gspt1 group binds pabpc1l group.
- smg7/111956267 [SMG7] binds 111958905 [SMG5]/111965135 [SMG5] and 111952926 [UPF1] group.
- 111958905 [SMG5]/111965135 [SMG5] binds 111952926 [UPF1] group.
- ppp2cb group (ppp2cb, ppp2r2ab, ppp2r3b, ppp2r3c, ppp2r5ca, ppp2r5eb, ppp2r5d, ppp2r5b, 112069371 [PPP2C], 111981188 [PPP2C], 111963815 [PPP2C], 111974279 [PPP2C], 112069675 [PPP2C], 111965999 [PPP2C], 111960566 [PPP2R1], 111982763 [PPP2R1], 112073472 [PPP2R2], 111964087 [PPP2R2], 111978157 [PPP2R2], 111951856 [PPP2R2], 111950041 [PPP2R2], 111957879 [PPP2R2], 111974262 [PPP2R2], 112069053 [PPP2R2], 112069729 [PPP2R2], 112075388 [PPP2R3], 111954381 [PPP2R5], 112070452 [PPP2R5], 111972729 [PPP2R5], 111954655 [PPP2R5], 112072581 [PPP2R5]) binds 111958905 [SMG5]/111965135 [SMG5] and 112071781 [SMG6]/111964039 [SMG6].
- 112071781 [SMG6]/111964039 [SMG6] binds 111952926 [UPF1] group.

Genes
- 111965785: nuclear cap-binding protein subunit 1 isoform X1 [K12882]
- 111967538: nuclear cap-binding protein subunit 1 isoform X1 [K12882]
- ncbp2 (112073652): nuclear cap-binding protein subunit 2 [K12883]
- upf3a (111959860): regulator of nonsense transcripts 3A-like isoform X1 [K14328]
- 111967624: regulator of nonsense transcripts 3B [K14328]
- upf3b (111965872): regulator of nonsense transcripts 3B isoform X1 [K14328]
- 111973306: regulator of nonsense transcripts 3A-like isoform X1 [K14328]
- 111959162: LOW QUALITY PROTEIN: RNA-binding protein 8A-like [K12876]
- rbm8a (111965131): RNA-binding protein 8A isoform X1 [K12876]
- magoh (111975355): protein mago nashi homolog [K12877]
- 111971197: protein mago nashi homolog [K12877]
- casc3 (111980685): protein CASC3 isoform X1 [K14323]
- 111980894: protein CASC3 [K14323]
- 111961223: eukaryotic initiation factor 4A-III [K13025; EC 5.6.2.7]
- 111982265: eukaryotic initiation factor 4A-III [K13025; EC 5.6.2.7]
- sap18 (111957212): histone deacetylase complex subunit SAP18 [K14324]
- 111968545: pinin [K13114]
- pnn (111963435): pinin [K13114]
- 111979289: apoptotic chromatin condensation inducer in the nucleus isoform X1 [K12875]
- 111956624: apoptotic chromatin condensation inducer in the nucleus [K12875]
- 111953219: LOW QUALITY PROTEIN: apoptotic chromatin condensation inducer in the nucleus-like [K12875]
- 112069116: apoptotic chromatin condensation inducer in the nucleus-like isoform X1 [K12875]
- 111978526: RNA-binding protein with serine-rich domain 1 isoform X1 [K14325]
- 112072934: RNA-binding protein with serine-rich domain 1-like [K14325]
- 112080743: THO complex subunit 4-like [K12881]
- 111980915: THO complex subunit 4 [K12881]
- 111961229: THO complex subunit 4 [K12881]
- 112081341: THO complex subunit 4-like [K12881]
- 111969689: ATP-dependent RNA helicase DDX19A-like [K18655; EC 5.6.2.7]
- 111966727: ATP-dependent RNA helicase DDX19A-like isoform X1 [K18655; EC 5.6.2.7]
- ddx19a (111977276): ATP-dependent RNA helicase DDX19B [K18655; EC 5.6.2.7]
- 112080945: ATP-dependent RNA helicase DDX19B-like [K18655; EC 5.6.2.7]
- gle1 (111957607): nucleoporin GLE1 isoform X1 [K18723]
- 111964181: nuclear RNA export factor 1 isoform X1 [K14284]
- 111950324: nuclear RNA export factor 1 isoform X1 [K14284]
- 112072524: NTF2-related export protein 2-like [K14285]
- nxt2 (111965991): NTF2-related export protein 2 [K14285]
- 112068840: spliceosome RNA helicase DDX39B [K12812; EC 5.6.2.7]
- 112071768: partner of Y14 and mago A isoform X1 [K14294]
- 111976977: partner of Y14 and mago B [K14294]
- 111963184: serine/arginine repetitive matrix protein 1 isoform X1 [K13171]
- 111968806: serine/arginine repetitive matrix protein 1 isoform X1 [K13171]
- rngtt (111972809): LOW QUALITY PROTEIN: mRNA-capping enzyme [K13917; EC 2.7.7.50, 3.6.1.74]
- rnmt (111972704): mRNA cap guanine-N7 methyltransferase [K00565; EC 2.1.1.56]
- 111982634: RNA-binding protein FUS [K13098]
- fus (111982008): RNA-binding protein FUS isoform X1 [K13098]
- 111960620: RNA-binding protein FUS isoform X1 [K13098]
- 111976373: TAR DNA-binding protein 43 [K23600]
- tardbpa (111966485): TAR DNA-binding protein 43 isoform X1 [K23600]
- 111969781: TAR DNA-binding protein 43 [K23600]
- 111970140: TAR DNA-binding protein 43 [K23600]
- 111953156: polyadenylate-binding protein 2-B isoform X1 [K14396]
- pabpn1l (111969302): embryonic polyadenylate-binding protein 2-B isoform X1 [K14396]
- 111972758: polyadenylate-binding protein 2 isoform X1 [K14396]
- 112070098: embryonic polyadenylate-binding protein 2-B-like isoform X1 [K14396]
- 111952962: cleavage and polyadenylation specificity factor subunit 5 [K14397]
- 111974817: cleavage and polyadenylation specificity factor subunit 5 [K14397]
- 111969480: cleavage and polyadenylation specificity factor subunit 7 isoform X1 [K14398]
- 112076997: cleavage and polyadenylation specificity factor subunit 6-like isoform X1 [K14398]
- 112070491: poly(A) polymerase alpha-like [K14376; EC 2.7.7.19]
- 112070494: LOW QUALITY PROTEIN: poly(A) polymerase type 3-like [K14376; EC 2.7.7.19]
- 112077356: LOW QUALITY PROTEIN: poly(A) polymerase gamma-like [K14376; EC 2.7.7.19]
- 111967506: polyribonucleotide 5'-hydroxyl-kinase Clp1 [K14399; EC 2.7.1.78]
- 111965753: LOW QUALITY PROTEIN: polyribonucleotide 5'-hydroxyl-kinase Clp1-like [K14399; EC 2.7.1.78]
- pcf11 (111951127): pre-mRNA cleavage complex 2 protein Pcf11 isoform X1 [K14400]
- 111955039: cleavage and polyadenylation specificity factor subunit 1 [K14401]
- 111955734: cleavage and polyadenylation specificity factor subunit 1 [K14401]
- 112070833: cleavage and polyadenylation specificity factor subunit 2-like [K14402]
- cpsf2 (111954190): cleavage and polyadenylation specificity factor subunit 2 [K14402]
- 112069088: cleavage and polyadenylation specificity factor subunit 2 [K14402]
- cpsf3 (111972679): cleavage and polyadenylation specificity factor subunit 3 [K14403; EC 3.1.27.-]
- fip1l1 (111972313): pre-mRNA 3'-end-processing factor FIP1 isoform X1 [K14405]
- 111964294: pre-mRNA 3'-end-processing factor FIP1 isoform X1 [K14405]
- wdr33 (111956930): LOW QUALITY PROTEIN: pre-mRNA 3' end processing protein WDR33 [K15542]
- 111963203: WD repeat-containing protein 82 [K14962]
- 111969795: WD repeat-containing protein 82 isoform X1 [K14962]
- 111969996: WD repeat-containing protein 82 [K14962]
- 111957760: serine/threonine-protein phosphatase PP1-gamma catalytic subunit [K06269; EC 3.1.3.16]
- ppp1cab (111977895): serine/threonine-protein phosphatase alpha-2 isoform [K06269; EC 3.1.3.16]
- 112068674: serine/threonine-protein phosphatase PP1-beta catalytic subunit-like [K06269; EC 3.1.3.16]
- 111954331: serine/threonine-protein phosphatase PP1-beta catalytic subunit [K06269; EC 3.1.3.16]
- 111974671: serine/threonine-protein phosphatase PP1-gamma catalytic subunit [K06269; EC 3.1.3.16]
- 112075309: serine/threonine-protein phosphatase alpha-2 isoform-like [K06269; EC 3.1.3.16]
- ppp1caa (111980195): serine/threonine-protein phosphatase alpha-2 isoform [K06269; EC 3.1.3.16]
- 111970050: RNA polymerase II subunit A C-terminal domain phosphatase SSU72 [K15544; EC 3.1.3.16]
- 111967323: RNA polymerase II subunit A C-terminal domain phosphatase SSU72 [K15544; EC 3.1.3.16]
- cstf1 (112077135): cleavage stimulation factor subunit 1 [K14406]
- 111967422: cleavage stimulation factor subunit 2 isoform X1 [K14407]
- cstf2 (111965642): cleavage stimulation factor subunit 2 isoform X1 [K14407]
- sympk (111964253): symplekin isoform X1 [K06100]
- 111970258: RNA-binding protein Musashi homolog 1-like isoform X1 [K14411]
- 111950940: RNA-binding protein Musashi homolog 2-like [K14411]
- 111950941: RNA-binding protein Musashi homolog 2-like [K14411]
- 111957605: RNA-binding protein Musashi homolog 1-like isoform X1 [K14411]
- 111960725: RNA-binding protein Musashi homolog 2-like isoform X1 [K14411]
- msi2 (111980857): RNA-binding protein Musashi homolog 2 [K14411]
- 111975581: DAZ-associated protein 1 isoform X1 [K14411]
- 111973955: RNA-binding protein Musashi homolog 1 isoform X1 [K14411]
- dazap1 (111953031): DAZ-associated protein 1 isoform X1 [K14411]
- 111982717: RNA-binding protein Musashi homolog 2 [K14411]
- 111964751: RNA-binding protein Musashi homolog 1 [K14411]
- 111949595: RNA-binding protein Musashi homolog 2-like [K14411]
- 111975002: LOW QUALITY PROTEIN: polyadenylate-binding protein 1-like [K13126]
- 111968814: polyadenylate-binding protein 4 isoform X1 [K13126]
- pabpc1l (111976605): embryonic polyadenylate-binding protein isoform X1 [K13126]
- 111953938: polyadenylate-binding protein 1-like isoform X1 [K13126]
- 111963178: polyadenylate-binding protein 4 isoform X1 [K13126]
- 111953049: tripartite motif-containing protein 47 [K13126]
- 112069743: polyadenylate-binding protein 1-like [K13126]
- 111981037: eukaryotic peptide chain release factor subunit 1 [K03265]
- 111950392: eukaryotic peptide chain release factor subunit 1 [K03265]
- 111965610: eukaryotic peptide chain release factor subunit 1 [K03265]
- 111978150: eukaryotic peptide chain release factor GTP-binding subunit ERF3A [K03267]
- gspt1 (112069520): eukaryotic peptide chain release factor GTP-binding subunit ERF3A-like [K03267]
- 112075268: eukaryotic peptide chain release factor GTP-binding subunit ERF3A-like [K03267]
- 112075540: eukaryotic peptide chain release factor GTP-binding subunit ERF3A-like [K03267]
- 111952926: regulator of nonsense transcripts 1 isoform X1 [K14326; EC 5.6.2.5, 5.6.2.3]
- 111956547: regulator of nonsense transcripts 1 isoform X1 [K14326; EC 5.6.2.5, 5.6.2.3]
- 111975641: regulator of nonsense transcripts 1 isoform X1 [K14326; EC 5.6.2.5, 5.6.2.3]
- 111979393: regulator of nonsense transcripts 1 isoform X1 [K14326; EC 5.6.2.5, 5.6.2.3]
- 111951397: regulator of nonsense transcripts 2 [K14327]
- 111950952: regulator of nonsense transcripts 2 isoform X1 [K14327]
- 111956267: protein SMG7 isoform X1 [K14409]
- smg7 (111978888): protein SMG7 isoform X1 [K14409]
- 111958905: protein SMG5 [K11125]
- 111965135: protein SMG5 [K11125]
- 112071781: LOW QUALITY PROTEIN: telomerase-binding protein EST1A-like [K11124; EC 3.1.-.-]
- 111964039: LOW QUALITY PROTEIN: telomerase-binding protein EST1A-like [K11124; EC 3.1.-.-]
- 112069371: serine/threonine-protein phosphatase 2A catalytic subunit alpha isoform-like [K04382; EC 3.1.3.16]
- 111981188: serine/threonine-protein phosphatase 2A catalytic subunit alpha isoform [K04382; EC 3.1.3.16]
- ppp2cb (111961930): serine/threonine-protein phosphatase 2A catalytic subunit beta isoform [K04382; EC 3.1.3.16]
- 111963815: serine/threonine-protein phosphatase 2A catalytic subunit beta isoform [K04382; EC 3.1.3.16]
- 111974279: serine/threonine-protein phosphatase 2A catalytic subunit beta isoform [K04382; EC 3.1.3.16]
- 112069675: serine/threonine-protein phosphatase 2A catalytic subunit alpha isoform-like isoform X1 [K04382; EC 3.1.3.16]
- 111965999: serine/threonine-protein phosphatase 2A catalytic subunit alpha isoform [K04382; EC 3.1.3.16]
- 111960566: serine/threonine-protein phosphatase 2A 65 kDa regulatory subunit A beta isoform [K03456]
- 111982763: LOW QUALITY PROTEIN: serine/threonine-protein phosphatase 2A 65 kDa regulatory subunit A beta isoform-like [K03456]
- 112073472: serine/threonine-protein phosphatase 2A 55 kDa regulatory subunit B beta isoform-like [K04354]
- 111964087: serine/threonine-protein phosphatase 2A 55 kDa regulatory subunit B alpha isoform [K04354]
- 111978157: serine/threonine-protein phosphatase 2A 55 kDa regulatory subunit B delta isoform [K04354]
- 111951856: serine/threonine-protein phosphatase 2A 55 kDa regulatory subunit B delta isoform [K04354]
- ppp2r2ab (111961541): serine/threonine-protein phosphatase 2A 55 kDa regulatory subunit B alpha isoform [K04354]
- 111950041: serine/threonine-protein phosphatase 2A 55 kDa regulatory subunit B beta isoform [K04354]
- 111957879: serine/threonine-protein phosphatase 2A 55 kDa regulatory subunit B alpha isoform isoform X1 [K04354]
- 111974262: serine/threonine-protein phosphatase 2A 55 kDa regulatory subunit B alpha isoform [K04354]
- 112069053: serine/threonine-protein phosphatase 2A 55 kDa regulatory subunit B gamma isoform isoform X1 [K04354]
- 112069729: serine/threonine-protein phosphatase 2A 55 kDa regulatory subunit B beta isoform isoform X1 [K04354]
- 112075388: serine/threonine-protein phosphatase 2A regulatory subunit B'' subunit alpha-like [K11583]
- ppp2r3b (111959909): serine/threonine-protein phosphatase 2A regulatory subunit B'' subunit beta isoform X1 [K11583]
- ppp2r3c (111963430): serine/threonine-protein phosphatase 2A regulatory subunit B'' subunit gamma [K11583]
- 111954381: serine/threonine-protein phosphatase 2A 56 kDa regulatory subunit alpha isoform [K11584]
- ppp2r5ca (111968941): serine/threonine-protein phosphatase 2A 56 kDa regulatory subunit gamma isoform isoform X1 [K11584]
- 112070452: serine/threonine-protein phosphatase 2A 56 kDa regulatory subunit gamma isoform-like isoform X1 [K11584]
- 111972729: serine/threonine-protein phosphatase 2A 56 kDa regulatory subunit alpha isoform [K11584]
- ppp2r5eb (111968652): serine/threonine-protein phosphatase 2A 56 kDa regulatory subunit epsilon isoform [K11584]
- ppp2r5d (111951887): serine/threonine-protein phosphatase 2A 56 kDa regulatory subunit delta isoform isoform X1 [K11584]
- 111954655: serine/threonine-protein phosphatase 2A 56 kDa regulatory subunit gamma isoform isoform X1 [K11584]
- 112072581: LOW QUALITY PROTEIN: serine/threonine-protein phosphatase 2A 56 kDa regulatory subunit epsilon isoform-like [K11584]
- ppp2r5b (111951769): serine/threonine-protein phosphatase 2A 56 kDa regulatory subunit beta isoform isoform X1 [K11584]
- pelo (111978390): protein pelota homolog [K06965]

This pathway is mRNA surveillance pathway - Salvelinus sp. IW2-2015 (Arctic char).
KEGG pathway salp03015
Class: Genetic Information Processing > Translation

The mRNA surveillance pathway is a quality control mechanism that detects and degrades abnormal mRNAs. These pathways include nonsense-mediated mRNA decay (NMD), nonstop mRNA decay (NSD), and no-go decay (NGD). NMD is a mechanism that eliminates mRNAs containing premature translation-termination codons (PTCs). In vertebrates, PTCs trigger efficient NMD when located upstream of an exon junction complex (EJC). Upf3, together with Upf1 and Upf2, may signal the presence of the PTC to the 5'end of the transcript, resulting in decapping and rapid exonucleolytic digestion of the mRNA. In the NSD pathway, which targets mRNAs lacking termination codons, the ribosome is believed to translate through the 3' untranslated region and stall at the end of the poly(A) tail. NSD involves an eRF3-like protein, Ski7p, which is hypothesized to bind the empty A site of the ribosome and recruit the exosome to degrade the mRNA from the 3' end. NGD targets mRNAs with stalls in translation elongation for endonucleolytic cleavage in a process involving the Dom34 and Hbs1 proteins.

Related pathways
- Nucleocytoplasmic transport; RNA degradation; Spliceosome
